Organism: Rattus norvegicus (translated from human by orthology)
Evidence: text mining, prediction, high-throughput screens or automatic expansion of pathway diagrams; not curated as such by hand

Text-mined or predicted regulation:
Transcription factors without a cited paper, each regulates transcription of [this gene product]: A0A8I5ZMQ8, Foxa1, Gata3, Hnf4a, Mitf, Prdm14 [PAZAR, DoRothEA confidence D]; A0A8I5ZMT2 [ARACNe-GTEx, HOCOMOCO, ReMap, DoRothEA confidence B]; A6IXY6 [ENCODE-proximal, ReMap, DoRothEA confidence D]; Atf2, Foxm1, Sp4, Tcf7l2 [ReMap, DoRothEA confidence D]; Ep300, Taf1 [ENCODE-proximal]; Esr1 [ENCODE-proximal, JASPAR, PAZAR, DoRothEA confidence C]; Ets1 [PAZAR, ReMap, DoRothEA confidence B]; Foxp1 [HOCOMOCO, PAZAR, DoRothEA confidence C]; Gata2 [ENCODE-proximal, PAZAR, DoRothEA confidence D]; Tfap2c [ENCODE-proximal, HOCOMOCO, PAZAR, DoRothEA confidence C]

Target: Amotl2
Identifier: A0A0G2KAV3